Organism: Ceratophyllum demersum
Source: MapMan bin assignment (PLAZA 5.0)

Genes assigned to this bin (2):
- CDE02G2895
- CDE11G1114

MapMan bin: Protein homeostasis > ubiquitin-proteasome system > ubiquitin-fold protein deconjugation > RUB deconjugation > COP9 signalosome complex > component CSN1
Identifier: 19.2.3.3.1.1
Parent bin: Protein homeostasis > ubiquitin-proteasome system > ubiquitin-fold protein deconjugation > RUB deconjugation > COP9 signalosome complex
